L-proline degradation into L-glutamate in Streptomyces indicus

Class: Amino-acid degradation. Proteins placed by automatic annotation (unreviewed entries).

Sub-pathway: L-glutamate from L-proline
Step 1 of 2: proline dehydrogenase (EC 1.5.5.2). Genes: SAMN05421806_102214 (A0A1G8W3X4)
  L-proline + a quinone = (S)-1-pyrroline-5-carboxylate + a quinol + H(+) [RHEA:23784]
Step 2 of 2: L-glutamate gamma-semialdehyde dehydrogenase (EC 1.2.1.88). Genes: SAMN05421806_102213 (A0A1G8W3H0)
  L-glutamate 5-semialdehyde + NAD(+) + H2O = L-glutamate + NADH + 2 H(+) [RHEA:30235]
